D-gluconate degradation in Pseudomassariella vexata

Class: Carbohydrate acid metabolism. Proteins placed by automatic annotation (unreviewed entries).

Member: gluconokinase (EC 2.7.1.12). Genes: BCR38DRAFT_483994 (A0A1Y2E481)
  D-gluconate + ATP = 6-phospho-D-gluconate + ADP + H(+) [RHEA:19433]
